Lipoprotein biosynthesis (N-acyl transfer) in Ruegeria profundi

Class: Protein modification. Proteins placed by automatic annotation (unreviewed entries).

Member: apolipoprotein N-acyltransferase (EC 2.3.1.269). Genes: lnt (AVO44_13340, A0A0X3TSK4)
  N-terminal S-1,2-diacyl-sn-glyceryl-L-cysteinyl-[lipoprotein] + a glycerophospholipid = N-acyl-S-1,2-diacyl-sn-glyceryl-L-cysteinyl-[lipoprotein] + a 2-acyl-sn-glycero-3-phospholipid + H(+) [RHEA:48228]
